Organism: Obba rivulosa. Proteins placed by automatic annotation (unreviewed entries).

Sub-pathway: acetyl-CoA from acetate
Step 1 of 2: acetate kinase (EC 2.7.2.1). Genes: OBBRIDRAFT_788270 (A0A8E2J5T2)
  acetate + ATP = acetyl phosphate + ADP [RHEA:11352]

Pathway: acetyl-CoA biosynthesis (metabolic intermediate biosynthesis) in Obba rivulosa.
